Lipoprotein biosynthesis (N-acyl transfer) in Kosakonia cowanii JCM 10956 = DSM 18146

Class: Protein modification. Proteins placed by automatic annotation (unreviewed entries).

Member: apolipoprotein N-acyltransferase (EC 2.3.1.269). Genes: lnt (BWI95_12150, A0A807LHN0)
  N-terminal S-1,2-diacyl-sn-glyceryl-L-cysteinyl-[lipoprotein] + a glycerophospholipid = N-acyl-S-1,2-diacyl-sn-glyceryl-L-cysteinyl-[lipoprotein] + a 2-acyl-sn-glycero-3-phospholipid + H(+) [RHEA:48228]
